Organism: Streptococcus periodonticum. Proteins placed by automatic annotation (unreviewed entries).

Sub-pathway: IMP from hypoxanthine
Step 1 of 1: hypoxanthine phosphoribosyltransferase (EC 2.4.2.8). Genes: hpt (EHW89_00065, A0A3S9MP55)
  GMP + diphosphate = guanine + 5-phospho-alpha-D-ribose 1-diphosphate [RHEA:25424]
  IMP + diphosphate = hypoxanthine + 5-phospho-alpha-D-ribose 1-diphosphate [RHEA:17973]

Pathway: IMP biosynthesis via salvage pathway (purine metabolism) in Streptococcus periodonticum.
